Murein Recycling in Novosphingobium acidiphilum DSM 19966
Subsystem of EMBL GEMs Novosphingobium acidiphilum DSM 19966, a genome-scale metabolic model of Novosphingobium acidiphilum DSM 19966. It holds 25 reactions and 17 genes.
The model file names no subsystems; reactions are grouped by the subsystem or pathway that their identifiers have in BiGG, VMH, KEGG or MetaCyc, so a group may be only a fragment of its pathway.

1. Murein D,D-endopeptidase (murein4px4px4p) (periplasm)
   H2O + Three disacharide linked murein units (tetrapeptide crosslinked tetrapeptide (A2pm->D-ala) & tetrapeptide corsslinked tetrapeptide (A2pm->D-ala)) (middle of chain) -> Three disacharide linked murein units (tetrapeptide crosslinked tetrapeptide (A2pm->D-ala), one uncrosslinked tetrapaptide) (middle of chain)  (periplasm)

2. Murein lytic transglycosylase (murein4px4p4p) (periplasm)
   Three disacharide linked murein units (tetrapeptide crosslinked tetrapeptide (A2pm->D-ala), one uncrosslinked tetrapaptide) (middle of chain) -> N-Acetyl-D-glucosamine(anhydrous)N-Acetylmuramyl-tetrapeptide + Two disacharide linked murein units, tetrapeptide corsslinked tetrapeptide (A2pm->D-ala) (middle of chain)  (periplasm)
   Genes: WP_028641289.1 or WP_084601074.1 or WP_084601224.1 or WP_084601407.1

3. GlcNAc-anhMurNAc tetrapeptide transport in via proton symport (periplasm)
   N-Acetyl-D-glucosamine(anhydrous)N-Acetylmuramyl-tetrapeptide [periplasm] + H+ [periplasm] -> N-Acetyl-D-glucosamine(anhydrous)N-Acetylmuramyl-tetrapeptide [cytosol] + H+ [cytosol]
   Genes: WP_084601359.1

4. N-Acetyl-D-glucosamine(anhydrous)N-Acetylmuramyl-tetrapeptide amidase
   N-Acetyl-D-glucosamine(anhydrous)N-Acetylmuramyl-tetrapeptide + H2O -> L-alanine-D-glutamate-meso-2,6-diaminoheptanedioate-D-alanine + N-Acetyl-D-glucosamine(anhydrous)N-Acetylmuramic acid  (cytosol)
   Genes: WP_028641388.1

5. Tetrapeptide L,D-carboxypeptidase
   L-alanine-D-glutamate-meso-2,6-diaminoheptanedioate-D-alanine + H2O -> L-alanine-D-glutamate-meso-2,6-diaminoheptanedioate + D-Alanine  (cytosol)
   Genes: WP_028641942.1

6. UDP-N-acetylmuramate:L-alanyl-gamma-D-glutamyl-meso-diaminopimelate ligase
   L-alanine-D-glutamate-meso-2,6-diaminoheptanedioate + ATP + UDP-N-acetylmuramate -> ADP + H+ + Phosphate + UDP-N-acetylmuramoyl-L-alanyl-D-gamma-glutamyl-meso-2,6-diaminopimelate  (cytosol)

7. N-Acetyl-D-glucosamine(anhydrous)N-Acetylmuramyl beta -1,4-N-acetylglucosaminidase
   N-Acetyl-D-glucosamine(anhydrous)N-Acetylmuramic acid + H2O -> N-Acetyl-D-glucosamine + 1,6-anhydrous-N-Acetylmuramate  (cytosol)
   Genes: WP_028640574.1 or WP_084600950.1

8. N-acetylglucosamine kinase, EC 2.7.1.59
   N-Acetyl-D-glucosamine + ATP -> N-Acetyl-D-glucosamine 6-phosphate + ADP + H+  (cytosol)

9. 1,6-anhydrous-N-Acetylmuramate kinase
   1,6-anhydrous-N-Acetylmuramate + ATP + H2O -> N-acetylmuramate 6-phosphate + ADP + H+  (cytosol)

10. N-Acetyl-D-glucosamine(anhydrous)N-Acetylmuramyl-tetrapeptide L,D-carboxypeptidase
   N-Acetyl-D-glucosamine(anhydrous)N-Acetylmuramyl-tetrapeptide + H2O -> D-Alanine + N-Acetyl-D-glucosamine(anhydrous)N-Acetylmuramyl-tripeptide  (cytosol)
   Genes: WP_028641942.1

11. N-Acetyl-D-glucosamine(anhydrous)N-Acetylmuramyl-tripeptide amidase
   N-Acetyl-D-glucosamine(anhydrous)N-Acetylmuramyl-tripeptide + H2O -> L-alanine-D-glutamate-meso-2,6-diaminoheptanedioate + N-Acetyl-D-glucosamine(anhydrous)N-Acetylmuramic acid  (cytosol)
   Genes: WP_028641388.1

12. N-Acetyl-D-glucosamine(anhydrous)N-Acetylmuramyl-tripeptide beta -1,4-N-acetylglucosaminidase
   N-Acetyl-D-glucosamine(anhydrous)N-Acetylmuramyl-tripeptide + H2O -> N-Acetyl-D-glucosamine + 1,6-anhydrous-N-Acetylmuramyl-tripeptide  (cytosol)
   Genes: WP_028640574.1 or WP_084600950.1

13. Anhydrous-N-Acetylmuramyl-tripeptide amidase
   1,6-anhydrous-N-Acetylmuramyl-tripeptide + H2O -> L-alanine-D-glutamate-meso-2,6-diaminoheptanedioate + 1,6-anhydrous-N-Acetylmuramate  (cytosol)
   Genes: WP_028641388.1

14. N-Acetyl-D-glucosamine(anhydrous)N-Acetylmuramyl-tetrapeptide beta -1,4-N-acetylglucosaminidase
   N-Acetyl-D-glucosamine(anhydrous)N-Acetylmuramyl-tetrapeptide + H2O -> N-Acetyl-D-glucosamine + 1,6-anhydrous-N-Acetylmuramyl-tetrapeptide  (cytosol)
   Genes: WP_028640574.1 or WP_084600950.1

15. Anhydrous-N-Acetylmuramyl-tetrapeptide amidase
   1,6-anhydrous-N-Acetylmuramyl-tetrapeptide + H2O -> L-alanine-D-glutamate-meso-2,6-diaminoheptanedioate-D-alanine + 1,6-anhydrous-N-Acetylmuramate  (cytosol)
   Genes: WP_028641388.1

16. Anhydrous-N-Acetylmuramyl-tetrapeptide L,D-carboxypeptidase
   1,6-anhydrous-N-Acetylmuramyl-tetrapeptide + H2O -> D-Alanine + 1,6-anhydrous-N-Acetylmuramyl-tripeptide  (cytosol)
   Genes: WP_028641942.1

17. Murein D,D-endopeptidase (murein4px4p) (periplasm)
   H2O + Two disacharide linked murein units, tetrapeptide corsslinked tetrapeptide (A2pm->D-ala) (middle of chain) -> Two linked disacharide tetrapeptide murein units (uncrosslinked, middle of chain)  (periplasm)

18. Murein lytic transglycosylase (murein4p4p) (periplasm)
   Two linked disacharide tetrapeptide murein units (uncrosslinked, middle of chain) -> 2 N-Acetyl-D-glucosamine(anhydrous)N-Acetylmuramyl-tetrapeptide  (periplasm)
   Genes: WP_028641289.1 or WP_084601074.1 or WP_084601224.1 or WP_084601407.1

19. Murein L,D-endopeptidase (murein5px3p) (periplasm)
   H2O + Two disacharide linked murein units, pentapeptide corsslinked tripeptide (A2pm->A2pm) (middle of chain) -> Two linked disacharide pentapeptide and tripeptide murein units (uncrosslinked, middle of chain)  (periplasm)
   Genes: WP_028640120.1 or WP_028640459.1 or WP_028640535.1 or WP_028641395.1 or WP_028641940.1 or WP_051280423.1 or WP_084601201.1

20. Murein lytic transglycosylase (murein4p3p) (periplasm)
   Two linked disacharide tetrapeptide and tripeptide murein units (uncrosslinked, middle of chain) -> N-Acetyl-D-glucosamine(anhydrous)N-Acetylmuramyl-tripeptide + N-Acetyl-D-glucosamine(anhydrous)N-Acetylmuramyl-tetrapeptide  (periplasm)
   Genes: WP_028641289.1 or WP_084601074.1 or WP_084601224.1 or WP_084601407.1

21. N-Acetyl-D-glucosamine(anhydrous)N-Acetylmuramyl-tripeptide amidase (periplasm)
   N-Acetyl-D-glucosamine(anhydrous)N-Acetylmuramyl-tripeptide + H2O -> L-alanine-D-glutamate-meso-2,6-diaminoheptanedioate + N-Acetyl-D-glucosamine(anhydrous)N-Acetylmuramic acid  (periplasm)
   Genes: WP_028639460.1

22. Tripeptide (LalaDgluMdap) transport via ABC system (periplasm)
   ATP [cytosol] + H2O [cytosol] + L-alanine-D-glutamate-meso-2,6-diaminoheptanedioate [periplasm] -> L-alanine-D-glutamate-meso-2,6-diaminoheptanedioate [cytosol] + ADP [cytosol] + H+ [cytosol] + Phosphate [cytosol]

23. GlcNAc-anhMurNAc transport in via proton symport (periplasm)
   N-Acetyl-D-glucosamine(anhydrous)N-Acetylmuramic acid [periplasm] + H+ [periplasm] -> N-Acetyl-D-glucosamine(anhydrous)N-Acetylmuramic acid [cytosol] + H+ [cytosol]
   Genes: WP_084601359.1

24. GlcNAc-anhMurNAc tripeptide transport in via proton symport (periplasm)
   N-Acetyl-D-glucosamine(anhydrous)N-Acetylmuramyl-tripeptide [periplasm] + H+ [periplasm] -> N-Acetyl-D-glucosamine(anhydrous)N-Acetylmuramyl-tripeptide [cytosol] + H+ [cytosol]
   Genes: WP_084601359.1

25. Murein lytic transglycosylase (murein3p3p) (periplasm)
   Two linked disacharide tripeptide murein units (uncrosslinked, middle of chain) -> 2 N-Acetyl-D-glucosamine(anhydrous)N-Acetylmuramyl-tripeptide  (periplasm)
   Genes: WP_028641289.1 or WP_084601074.1 or WP_084601224.1 or WP_084601407.1

Genes: WP_028641942.1, WP_028641388.1, WP_028639460.1, WP_028640574.1, WP_084600950.1, WP_084601359.1, WP_028640120.1, WP_028640459.1, WP_028640535.1, WP_028641395.1, WP_028641940.1, WP_051280423.1, WP_084601201.1, WP_028641289.1, WP_084601074.1, WP_084601224.1, WP_084601407.1